MapMan bin: Solute transport > carrier-mediated transport > MFS superfamily > small solute transporter (BT1)
Species: Setaria viridis
Database: MapMan bin assignment (PLAZA 5.0)
Identifier: 24.2.2.5
Parent bin: Solute transport > carrier-mediated transport > MFS superfamily

Genes assigned to this bin (8):
LOC117863811 LOC117843149 LOC117854519 LOC117842098 LOC117838047 LOC117848802 LOC117853200 LOC117842059
